# TANGO2-related metabolic encephalopathy and arrythmias

Organism: Mus musculus
Source: Rat Genome Database disease ontology annotations
Evidence codes: ISO sequence orthology

A syndrome that is characterized by episodic metabolic degeneration affecting skeletal muscle, cardiac muscle, and the nervous system and that has material basis in homozygous or compound heterozygous mutation in the TANGO2 gene on chromosome 22q11.

Genes annotated directly (2):
- Bicd2 (BICD cargo adaptor 2): ISO from ClinVar PMID:25741868
- Tango2 (transport and golgi organization 2): ISO from OMIM; ISO from ClinVar PMID:16199547

Identifier: DOID:0081386
Synonyms: MECRCN; METABOLIC CRISES, RECURRENT, WITH RHABDOMYOLYSIS, CARDIAC ARRHYTHMIAS, AND NEURODEGENERATION; METABOLIC CRISES WITH RHABDOMYOLYSIS, CARDIAC ARRHYTHMIAS, AND NEURODEGENERATION; recurrent metabolic encephalomyopathic crises associated with rhabdomyolysis, cardiac arrhythmias, and neurodegeneration; RECURRENT METABOLIC ENCEPHALOMYOPATHIC CRISES-RHABDOMYOLYSIS-CARDIAC ARRHYTHMIA-INTELLECTUAL DISABILITY SYNDROME; Recurrent Metabolic Encephalomyopathic Crises with Rhabdomyolysis, Cardiac Arrhythmias, and Neurodegeneration
Parent terms: is a autosomal recessive disease; is a syndrome; is a neuroaxonal dystrophy; is a Cardiac Arrhythmias; is a Rhabdomyolysis; is a Metabolic Brain Diseases
